One subsystem of 1926276.3 (emmamglass/ProbioticsAndWomensHealth), a genome-scale metabolic model of Actinomyces culturomici: 4 reactions and 6 genes.
The model file names no subsystems; reactions are grouped by the subsystem or pathway that their identifiers have in BiGG, VMH, KEGG or MetaCyc, so a group may be only a fragment of its pathway.
Identifiers like ebu:CUC76_06945 are KEGG genes, often of other species, which seem to stand in for this genome's matching genes.

1. 5-amino-6-(5-phosphoribitylamino)uracil phosphatase, EC 3.1.3.-, 3.1.3.104
   5-Amino-6--5-phosphoribitylaminouracil + H2O => 4--1-D-Ribitylamino-5-aminouracil + Phosphate  (cytosol)
   Genes: ebu:CUC76_06945 or cum:NI26_12505 or erm:EYR00_04730 or hhd:HBHAL_4940

2. Fmn Hydrolase, EC 3.1.3.-, 3.1.3.102, 3.1.3.2
   H2O + FMN => Riboflavin + Phosphate + H+  (cytosol)
   Genes: ebu:CUC76_06945 or erm:EYR00_04730

3. ATP:riboflavin 5'-phosphotransferase, EC 2.7.1.26
   ATP + Riboflavin <=> ADP + FMN  (cytosol)
   Genes: sbr:SY1_23010 or soo:FBF35_06790

4. ATP:FMN adenylyltransferase, EC 2.7.7.2
   ATP + FMN => PPi + FAD  (cytosol)
   Genes: sbr:SY1_23010 or soo:FBF35_06790

Subsystem: Riboflavin metabolism